RNA biosynthesis > DNA-dependent RNA polymerase (Pol) complexes > Pol I-V shared regulatory components > subunit 9
Musa acuminata, MapMan bin assignment (PLAZA 5.0)

Identifier: 15.1.6.7
Parent bin: RNA biosynthesis > DNA-dependent RNA polymerase (Pol) complexes > Pol I-V shared regulatory components

Genes assigned to this bin (4):
Ma04_g30550, Ma10_g02680, Ma07_g05720, Ma04_g20190
